MapMan bin: Amino acid metabolism > biosynthesis > glutamate family > glutamate-derived amino acids
Species: Magnolia biondii
Database: MapMan bin assignment (PLAZA 5.0)
Identifier: 4.1.1.1
Parent bin: Amino acid metabolism > biosynthesis > glutamate family
Child terms with annotated genes: Amino acid metabolism > biosynthesis > glutamate family > glutamate-derived amino acids > ornithine (2); Amino acid metabolism > biosynthesis > glutamate family > glutamate-derived amino acids > arginine (6); Amino acid metabolism > biosynthesis > glutamate family > glutamate-derived amino acids > gamma-aminobutyrate (GABA) (5); Amino acid metabolism > biosynthesis > glutamate family > glutamate-derived amino acids > proline (9)

Amino acid metabolism > biosynthesis > glutamate family > glutamate-derived amino acids > ornithine (2):
- MBI14_g24308_MAGBIO
- MBI16_g19905_MAGBIO

Amino acid metabolism > biosynthesis > glutamate family > glutamate-derived amino acids > arginine (6):
MBI16_g12466_MAGBIO, MBI17_g43655_MAGBIO, MBI18_g10579_MAGBIO, MBI08_g11776_MAGBIO, MBI07_g22390_MAGBIO, MBI17_g19523_MAGBIO

Amino acid metabolism > biosynthesis > glutamate family > glutamate-derived amino acids > gamma-aminobutyrate (GABA) (5):
MBI13_g29604_MAGBIO, MBI13_g44546_MAGBIO, MBI19_g02942_MAGBIO, MBI19_g02946_MAGBIO, MBI19_g46697_MAGBIO

Amino acid metabolism > biosynthesis > glutamate family > glutamate-derived amino acids > proline (9):
MBI10_g20272_MAGBIO, MBI03_g17131_MAGBIO, MBI09_g02151_MAGBIO, MBI02_g03072_MAGBIO, MBI14_g09013_MAGBIO, MBI13_g29520_MAGBIO, MBI03_g45406_MAGBIO, MBI14_g09012_MAGBIO, MBI05_g02644_MAGBIO
